Phytohormone action > auxin > biosynthesis > indole-3-acetamide (IAM) pathway > indole-3-acetamide hydrolase
Lactuca sativa, MapMan bin assignment (PLAZA 5.0)

Identifier: 11.2.1.2.1
Parent bin: Phytohormone action > auxin > biosynthesis > indole-3-acetamide (IAM) pathway

Genes assigned to this bin (1):
- Lsat_1_v5_gn_2_64320
